Organism: Rattus norvegicus

Ligands in cell-cell communication lists:
[this receptor]: listed by ConnectomeDB2025; inferred from the human pair; PMID 25171406

Receptor: Pcdhgb1